Guanine degradation in Planktothrix agardhii NIVA-CYA 126/8

Class: Purine metabolism. Proteins placed by automatic annotation (unreviewed entries).

Sub-pathway: xanthine from guanine
Step 1 of 1: guanine deaminase (EC 3.5.4.3). Genes: guaD (A19Y_0546, A0A073CCT6)
  guanine + H2O + H(+) = xanthine + NH4(+) [RHEA:14665]
